Pathway: Steroid degradation - Maioricimonas rarisocia
KEGG pathway mri00984
Organism: Maioricimonas rarisocia (Prokaryotes > Bacteria > Planctomycetota > Maioricimonas)
Derived from the reference map by orthology, which does not show that the pathway is active here.
Class: Metabolism > Xenobiotics biodegradation and metabolism

[Reactions]
* 3-[(3aS,4S,5R,7aS)-5-Hydroxy-7a-methyl-1-oxooctahydro-1H-inden-4-yl]-3-oxopropanoyl-CoA => Acetyl-CoA + (3aS,4S,5R,7aS)-5-Hydroxy-7a-methyl-1-oxooctahydro-1H-indene-4-carboxyl-CoA. 3-[(3aS,4S,5R,7aS)-5-Hydroxy-7a-methyl-1-oxooctahydro-1H-inden-4-yl]-3-oxopropanoyl-CoA + CoA <=> (3aS,4S,5R,7aS)-5-Hydroxy-7a-methyl-1-oxooctahydro-1H-indene-4-carboxyl-CoA + Acetyl-CoA (R13479, EC 2.3.1.16). Catalysed by acetyl-CoA acyltransferase: fadA (Mal4_38580).
* 9-Carboxy-6-methyl-3,7-dioxononanoyl-CoA => Acetyl-CoA + 7-Carboxy-4-methyl-5-oxoheptanoyl-CoA. 9-Carboxy-6-methyl-3,7-dioxononanoyl-CoA + CoA <=> 7-Carboxy-4-methyl-5-oxoheptanoyl-CoA + Acetyl-CoA (R13483, EC 2.3.1.16). Catalysed by acetyl-CoA acyltransferase: fadA.
* 3,24-Dioxocholest-4-en-26-oyl-CoA => Propanoyl-CoA + 3-Oxochol-4-en-24-oyl-CoA. 3,24-Dioxocholest-4-en-26-oyl-CoA + CoA <=> 3-Oxochol-4-en-24-oyl-CoA + Propanoyl-CoA (R13467, EC 2.3.1.16). Catalysed by acetyl-CoA acyltransferase: fadA.
* 3,22-Dioxochol-4-en-24-oyl-CoA => Acetyl-CoA + 3-Oxopregnene-20-carboxyl-CoA. 3,22-Dioxochol-4-en-24-oyl-CoA + CoA <=> 3-Oxopregnene-20-carboxyl-CoA + Acetyl-CoA (R13471, EC 2.3.1.16). Catalysed by acetyl-CoA acyltransferase: fadA.
